EMBL GEMs Domibacillus indicus SD 111: Methylglyoxal Metabolism
Organism: Domibacillus indicus SD 111
4 reactions and 10 genes.
The model file names no subsystems; reactions are grouped by the subsystem or pathway that their identifiers have in BiGG, VMH, KEGG or MetaCyc, so a group may be only a fragment of its pathway.

reaction | equation | compartment | EC | gene rule | PMID
MGSA: Methylglyoxal synthase | Dihydroxyacetone phosphate → Methylglyoxal + Phosphate | cytosol | 4.2.3.3 | WP_046173702.1 or WP_046175775.1 (can also be spontaneous) | -
ALR2: Aldose reductase (methylglyoxal) | H+ + Methylglyoxal + Nicotinamide adenine dinucleotide phosphate - reduced → Acetol + Nicotinamide adenine dinucleotide phosphate | cytosol | 1.1.1.- | WP_046173567.1 or WP_046174219.1 or WP_046175846.1 | -
LGTHL: Lactoylglutathione lyase | Reduced glutathione + Methylglyoxal → (R)-S-Lactoylglutathione | cytosol | 4.4.1.5 | WP_046174084.1 or WP_046174955.1 or WP_046174963.1 or WP_046175849.1 | -
GLYOX: Hydroxyacylglutathione hydrolase | H2O + (R)-S-Lactoylglutathione → Reduced glutathione + H+ + D-Lactate | cytosol | 3.1.2.6 | WP_046173827.1 | -

Genes: WP_046173567.1, WP_046174219.1, WP_046175846.1, WP_046173827.1, WP_046174084.1, WP_046174955.1, WP_046174963.1, WP_046175849.1, WP_046173702.1, WP_046175775.1